Pyruvate metabolism - Edaphobacter albus
KEGG pathway edg00620
Organism: Edaphobacter albus (Prokaryotes > Bacteria > Acidobacteriota > Edaphobacter)
Genes are placed on KEGG's reference pathway by orthology. The organism may not use every step.
Class: Metabolism > Carbohydrate metabolism

Pyruvate oxidation, pyruvate => acetyl-CoA (module M00307, complete in this genome):
1) Pyruvate + Thiamin diphosphate => 2-(alpha-Hydroxyethyl)thiamine diphosphate. Pyruvate + Thiamin diphosphate <=> 2-(alpha-Hydroxyethyl)thiamine diphosphate + CO2 (R00014, EC 1.2.4.1). Catalysed by pyruvate dehydrogenase E1 component: aceE (H7846_07545), aceE (H7846_10590).
2) 2-(alpha-Hydroxyethyl)thiamine diphosphate + Enzyme N6-(lipoyl)lysine <=> [Dihydrolipoyllysine-residue acetyltransferase] S-acetyldihydrolipoyllysine + Thiamin diphosphate (R03270, EC 1.2.4.1). Catalysed by pyruvate dehydrogenase E1 component: aceE.
3) [Dihydrolipoyllysine-residue acetyltransferase] S-acetyldihydrolipoyllysine <=> Acetyl-CoA + Enzyme N6-(dihydrolipoyl)lysine. Acetyl-CoA + Enzyme N6-(dihydrolipoyl)lysine <=> CoA + [Dihydrolipoyllysine-residue acetyltransferase] S-acetyldihydrolipoyllysine (R02569, EC 2.3.1.12). Catalysed by pyruvate dehydrogenase E2 component (dihydrolipoyllysine-residue acetyltransferase): sucB (H7846_01235).
- Alternative to steps 1-3: Pyruvate => Acetyl-CoA. Pyruvate + CoA + NAD+ <=> Acetyl-CoA + CO2 + NADH + H+ (R00209, EC 1.2.1.104). Catalysed by pyruvate dehydrogenase E1 component: aceE; dihydrolipoyl dehydrogenase: lpdA (H7846_01285); pyruvate dehydrogenase E2 component (dihydrolipoyllysine-residue acetyltransferase): sucB.
4) Enzyme N6-(dihydrolipoyl)lysine <=> Enzyme N6-(lipoyl)lysine. Enzyme N6-(dihydrolipoyl)lysine + NAD+ <=> Enzyme N6-(lipoyl)lysine + NADH + H+ (R07618, EC 1.8.1.4). Catalysed by dihydrolipoyl dehydrogenase: lpdA.

CAM (Crassulacean acid metabolism), dark (module M00168, complete in this genome):
1) Phosphoenolpyruvate + CO2 => Oxaloacetate. Orthophosphate + Oxaloacetate <=> H2O + Phosphoenolpyruvate + CO2 (R00345, EC 4.1.1.31). Catalysed by phosphoenolpyruvate carboxylase: ppc (H7846_00140).
2) Oxaloacetate <=> (S)-Malate. (S)-Malate + NAD+ <=> Oxaloacetate + NADH + H+ (R00342, EC 1.1.1.37). Catalysed by malate dehydrogenase: mdh (H7846_08525).

Further reactions:
- Acetyl phosphate <=> Acetate. ATP + Acetate <=> ADP + Acetyl phosphate (R00315, EC 2.7.2.1). Catalysed by acetate kinase: H7846_16215.
- Phosphoenolpyruvate => Pyruvate. ATP + Pyruvate <=> ADP + Phosphoenolpyruvate (R00200, EC 2.7.1.40). Catalysed by pyruvate kinase: pyk (H7846_06270).
- Acetyl phosphate => Acetate. Acetyl phosphate + H2O <=> Acetate + Orthophosphate (R00317, EC 3.6.1.7). Catalysed by acylphosphatase: H7846_16670.
- Acetate <=> Acetyl adenylate. ATP + Acetate <=> Diphosphate + Acetyl adenylate (R00316, EC 6.2.1.1). Catalysed by acetyl-CoA synthetase: acs (H7846_15090).
- Acetyl adenylate <=> Acetyl-CoA. Acetyl adenylate + CoA <=> AMP + Acetyl-CoA (R00236, EC 6.2.1.1). Catalysed by acetyl-CoA synthetase: acs.
- Acetyl-CoA => Acetoacetyl-CoA. 2 Acetyl-CoA <=> CoA + Acetoacetyl-CoA (R00238, EC 2.3.1.9). Catalysed by acetyl-CoA C-acetyltransferase: H7846_04910.
- Pyruvate => Acetate. Pyruvate + Ubiquinone + H2O <=> Acetate + Ubiquinol + CO2 (R03145, EC 1.2.5.1). Catalysed by pyruvate dehydrogenase (quinone): poxB (H7846_01675).
- Acetyl-CoA => Malonyl-CoA. ATP + Acetyl-CoA + HCO3- <=> ADP + Orthophosphate + Malonyl-CoA (R00742, EC 6.4.1.2). Catalysed by acetyl-CoA carboxylase, biotin carboxylase subunit: accC (H7846_00355), accC (H7846_10940); acetyl-CoA carboxylase carboxyl transferase subunit alpha: H7846_10325; acetyl-CoA carboxylase carboxyl transferase subunit beta: H7846_01780; acetyl-CoA carboxylase biotin carboxyl carrier protein: accB (H7846_10945).
- Acetyl-CoA => alpha-Isopropylmalate. alpha-Isopropylmalate + CoA <=> Acetyl-CoA + 3-Methyl-2-oxobutanoic acid + H2O (R01213, EC 2.3.3.13). Catalysed by 2-isopropylmalate synthase: H7846_15150.
- Phosphoenolpyruvate => Pyruvate. Nucleoside triphosphate + Pyruvate <=> NDP + Phosphoenolpyruvate (R02320, EC 2.7.1.40). Catalysed by pyruvate kinase: pyk.
- Oxaloacetate <=> Phosphoenolpyruvate. GTP + Oxaloacetate <=> GDP + Phosphoenolpyruvate + CO2 (R00431, EC 4.1.1.32). Catalysed by phosphoenolpyruvate carboxykinase (GTP): H7846_14235.
- Oxaloacetate <=> Phosphoenolpyruvate. ITP + Oxaloacetate <=> IDP + Phosphoenolpyruvate + CO2 (R00726, EC 4.1.1.32). Catalysed by phosphoenolpyruvate carboxykinase (GTP): H7846_14235.
- (S)-Malate <=> Fumarate. (S)-Malate <=> Fumarate + H2O (R01082, EC 4.2.1.2). Catalysed by fumarate hydratase, class I: H7846_16600.
- Ethanol <=> Acetaldehyde. Ethanol + NADP+ <=> Acetaldehyde + NADPH + H+ (R00746, EC 1.1.1.2). Catalysed by alcohol/geraniol dehydrogenase (NADP+): H7846_09975; alcohol dehydrogenase (NADP+): H7846_00815, H7846_16680.
- Acetaldehyde <=> Acetate. Acetaldehyde + NADP+ + H2O <=> Acetate + NADPH + H+ (R00711, EC 1.2.1.-). Catalysed by aldehyde dehydrogenase: H7846_12975.
- Ethanol <=> Acetaldehyde. Ethanol + NAD+ <=> Acetaldehyde + NADH + H+ (R00754, EC 1.1.1.1). Catalysed by alcohol dehydrogenase, propanol-preferring: H7846_17820.
- (R)-S-Lactoylglutathione => (R)-Lactate. (R)-S-Lactoylglutathione + H2O <=> Glutathione + (R)-Lactate (R01736, EC 3.1.2.6). Catalysed by hydroxyacylglutathione hydrolase: H7846_11265.
- Ethanol <=> Acetaldehyde. Ethanol + 2 Ferricytochrome c <=> 2 Ferrocytochrome c + Acetaldehyde + 2 H+ (R05198, EC 1.1.2.8). Catalysed by alcohol dehydrogenase (cytochrome c): H7846_13420, H7846_17140, H7846_17640.

Compounds on the reference map, across all species:
Pyruvate; Acetyl-CoA; Acetate; Oxaloacetate; Succinate; Formate; Thiamin diphosphate; Phosphoenolpyruvate; Malonyl-CoA; Acetaldehyde; Fumarate; (S)-Malate; (S)-Lactate; Acetyl phosphate; (R)-Lactate; Acetoacetyl-CoA; (S)-Lactaldehyde; Ethanol; Methylglyoxal; (R)-Lactaldehyde; (R)-2-Hydroxybutane-1,2,4-tricarboxylate; (R)-2-Ethylmalate; alpha-Isopropylmalate; Acetylenedicarboxylate; (R)-S-Lactoylglutathione; 2-Hydroxyethylenedicarboxylate; 2-(alpha-Hydroxyethyl)thiamine diphosphate; Acetyl adenylate; 2-Propylmalate; Enzyme N6-(lipoyl)lysine; Enzyme N6-(dihydrolipoyl)lysine; [Dihydrolipoyllysine-residue acetyltransferase] S-acetyldihydrolipoyllysine

Modules complete in this genome:
- CAM (Crassulacean acid metabolism), dark (M00168)
- Pyruvate oxidation, pyruvate => acetyl-CoA (M00307)

Related pathways:
- Glycolysis / Gluconeogenesis; Citrate cycle (TCA cycle); Fatty acid biosynthesis; Alanine, aspartate and glutamate metabolism; Glycine, serine and threonine metabolism; Valine, leucine and isoleucine biosynthesis; Lysine biosynthesis; Glyoxylate and dicarboxylate metabolism; Propanoate metabolism; Butanoate metabolism; Nicotinate and nicotinamide metabolism
